A KEGG organism pathway
Organism: Pandoraea norimbergensis (Prokaryotes > Bacteria > Betaproteobacteria > Pandoraea)
Projected from a reference pathway through KEGG orthologs, so not all of it need apply to this organism.

[Genes]
  AT302_17850: transcription-repair coupling factor [K03723; EC 5.6.2.4]
  AT302_11300: excinuclease ABC subunit A [K03701]
  AT302_08470: excinuclease ABC subunit A [K03701]
  AT302_03600: excinuclease ABC subunit C [K03703]
  AT302_09865: ATP-dependent DNA helicase [K03657; EC 5.6.2.4]
  AT302_15985: DNA helicase II [K03657; EC 5.6.2.4]
  AT302_08435: hypothetical protein [K03657; EC 5.6.2.4]
  AT302_16015: DNA polymerase I [K02335; EC 2.7.7.7]
  ligA (AT302_22345): DNA ligase (NAD(+)) LigA [K01972; EC 6.5.1.2]

Name of this pathway: Nucleotide excision repair - Pandoraea norimbergensis
KEGG pathway pnr03420
Class: Genetic Information Processing > Replication and repair
